Glycine biosynthesis in Marilutibacter maris

Class: Amino-acid biosynthesis. Proteins placed by automatic annotation (unreviewed entries).

Sub-pathway: glycine from L-serine
Step 1 of 1: glycine hydroxymethyltransferase (EC 2.1.2.1). Genes: glyA (C9I47_0743, A0A2U9T695)
  (6R)-5,10-methylene-5,6,7,8-tetrahydrofolate + glycine + H2O = (6S)-5,6,7,8-tetrahydrofolate + L-serine [RHEA:15481]
